Pathway: Monobactam biosynthesis - Methanobrevibacter intestini G0370_i3
KEGG pathway mine00261
Organism: Methanobrevibacter intestini G0370_i3
Derived from the reference map by orthology, which does not show that the pathway is active here.
Only part of this genome's gene assignments is listed here.
Class: Metabolism > Biosynthesis of other secondary metabolites

Monobactams are beta-lactam antibiotics containing a monocyclic beta-lactam nucleus, which is structurally different from penicillin and cephalosporin core structures with another fused ring. This diagram shows biosynthesis of nocardicin A, a naturally occurring monobactam, via the pentapeptide formed by condensation of L-4-hydroxyphenylglycine (L-pHPG), L-arginine and L-serine. Other naturally occurring monobactams are also shown but the biosynthetic pathway is not yet fully characterized. Sulfazecin and other 3-aminomonobactamic acid derivatives are derived from serine or threonine, and tabtoxinine-beta-lactam is a phytotoxin. Aztreonam, a synthetic monobactam originally isolated as SQ 26,180 from Chromobacterium violaceum, is the first clinically used monobactam.

## Reactions
  (2S,4S)-4-Hydroxy-2,3,4,5-tetrahydrodipicolinate => 2,3,4,5-Tetrahydrodipicolinate. 2,3,4,5-Tetrahydrodipicolinate + NAD+ + H2O <=> (2S,4S)-4-Hydroxy-2,3,4,5-tetrahydrodipicolinate + NADH + H+ (R04198, EC 1.17.1.8). Catalysed by 4-hydroxy-tetrahydrodipicolinate reductase: dapB (ACMC9J_02395).
  (2S,4S)-4-Hydroxy-2,3,4,5-tetrahydrodipicolinate => 2,3,4,5-Tetrahydrodipicolinate. 2,3,4,5-Tetrahydrodipicolinate + NADP+ + H2O <=> (2S,4S)-4-Hydroxy-2,3,4,5-tetrahydrodipicolinate + NADPH + H+ (R04199, EC 1.17.1.8). Catalysed by 4-hydroxy-tetrahydrodipicolinate reductase: dapB.
